DNA replication in Enterocloster clostridioformis

Class: Genetic information processing. Proteins placed by automatic annotation (unreviewed entries).

Member: ribonucleoside-diphosphate reductase (EC 1.17.4.1). Genes: nrdA (NCTC11224_00020, A0A174PSC7), nrdB (NCTC11224_00019, A0A2X2TS54)
  a 2'-deoxyribonucleoside 5'-diphosphate + [thioredoxin]-disulfide + H2O = a ribonucleoside 5'-diphosphate + [thioredoxin]-dithiol [RHEA:23252]
